Cell cycle organisation > DNA replication > preinitiation > origin recognition complex > component ORC5
Solanum tuberosum, MapMan bin assignment (PLAZA 5.0)

Identifier: 13.2.1.1.5
Parent bin: Cell cycle organisation > DNA replication > preinitiation > origin recognition complex

Genes assigned to this bin (1):
- LOC102599857 (origin of replication complex subunit 5)
